Organism: Rickettsiella grylli. Proteins placed by automatic annotation (unreviewed entries).

Sub-pathway: L-homoserine from L-aspartate
Step 1 of 3: aspartate kinase (EC 2.7.2.4). Genes: RICGR_1260 (A8PPB8)
  L-aspartate + ATP = 4-phospho-L-aspartate + ADP [RHEA:23776]
Step 2 of 3: aspartate-semialdehyde dehydrogenase (EC 1.2.1.11). Genes: asd (RICGR_1044, A8PNM1)
  L-aspartate 4-semialdehyde + phosphate + NADP(+) = 4-phospho-L-aspartate + NADPH + H(+) [RHEA:24284]

Sub-pathway: L-methionine from L-homocysteine (MetE route)
Step 1 of 1: 5-methyltetrahydropteroyltriglutamate--homocysteine S-methyltransferase (EC 2.1.1.14). Genes: metE (RICGR_0482, A8PLM9)
  5-methyltetrahydropteroyltri-L-glutamate + L-homocysteine = tetrahydropteroyltri-L-glutamate + L-methionine [RHEA:21196]

Pathway: L-methionine biosynthesis via de novo pathway (amino-acid biosynthesis) in Rickettsiella grylli.
